Phosphatidylethanolamine biosynthesis in Nonomuraea jabiensis

Class: Phospholipid metabolism. Proteins placed by automatic annotation (unreviewed entries).

Sub-pathway: phosphatidylethanolamine from CDP-diacylglycerol
Step 2 of 2: phosphatidylserine decarboxylase (EC 4.1.1.65). Genes: psd (HD596_010757, A0A7W9LHH3)
  a 1,2-diacyl-sn-glycero-3-phospho-L-serine + H(+) = a 1,2-diacyl-sn-glycero-3-phosphoethanolamine + CO2 [RHEA:20828]
